Chorismate biosynthesis in Nonomuraea phyllanthi

Class: Metabolic intermediate biosynthesis. Proteins placed by automatic annotation (unreviewed entries).

Sub-pathway: chorismate from D-erythrose 4-phosphate and phosphoenolpyruvate
Step 1 of 7: 3-deoxy-7-phosphoheptulonate synthase (EC 2.5.1.54). Genes: FH608_037435 (A0A5C4VT86), FH608_002150 (A0A5C4WW18)
  D-erythrose 4-phosphate + phosphoenolpyruvate + H2O = 7-phospho-2-dehydro-3-deoxy-D-arabino-heptonate + phosphate [RHEA:14717]
Step 2 of 7: 3-dehydroquinate synthase (EC 4.2.3.4). Genes: aroB (FH608_027110, A0A5C4W7B5)
  7-phospho-2-dehydro-3-deoxy-D-arabino-heptonate = 3-dehydroquinate + phosphate [RHEA:21968]
Step 3 of 7: 3-dehydroquinate dehydratase (EC 4.2.1.10). Genes: aroQ (FH608_027115, A0A5C4W7C6)
  3-dehydroquinate = 3-dehydroshikimate + H2O [RHEA:21096]
Step 5 of 7: shikimate kinase (EC 2.7.1.71). Genes: aroK (FH608_027105, A0A5C4W6Z2)
  shikimate + ATP = 3-phosphoshikimate + ADP + H(+) [RHEA:13121]
Step 6 of 7: 3-phosphoshikimate 1-carboxyvinyltransferase (EC 2.5.1.19). Genes: aroA (FH608_048520, A0A5C4V130)
  3-phosphoshikimate + phosphoenolpyruvate = 5-O-(1-carboxyvinyl)-3-phosphoshikimate + phosphate [RHEA:21256]
Step 7 of 7: chorismate synthase (EC 4.2.3.5). Genes: aroC (FH608_027100, A0A5C4W6Z4)
  5-O-(1-carboxyvinyl)-3-phosphoshikimate = chorismate + phosphate [RHEA:21020]
